A KEGG organism pathway
Organism: Corynebacterium atypicum (Prokaryotes > Bacteria > Actinomycetota > Corynebacterium)
Derived from the reference map by orthology, which does not show that the pathway is active here.

## Interactions and regulation (reference wiring, genes placed by orthology)
* Orthophosphate is linked to CATYP_01580 [senX3] (relation type not given).
* CATYP_01580 [senX3] activates CATYP_01585 [regX3] by phosphorylation.
* CATYP_01585 [regX3] induces expression of CATYP_08755 [pstS] and CATYP_01580 [senX3].
* CATYP_03915 [glnD] activates CATYP_03910 [glnB].

## Genes
* CATYP_01580: histidine kinase [K07768; EC 2.7.13.3]
* CATYP_01585: XRE family transcriptional regulator [K07776]
* CATYP_08755: phosphate-binding protein [K02040]
* CATYP_00005: chromosomal replication initiation protein [K02313]
* CATYP_00110: iron-binding protein [K11601]
* CATYP_00100: membrane protein [K11602]
* CATYP_06020: malate dehydrogenase [K00027; EC 1.1.1.38]
* narY (CATYP_06570): nitrate reductase [K00371; EC 1.7.5.1, 1.7.99.-]
* CATYP_06580: nitrate reductase [K00374; EC 1.7.5.1, 1.7.99.-]
* CATYP_01375: hypothetical protein [K12511]
* CATYP_03915: hypothetical protein [K00990; EC 2.7.7.59]
* CATYP_03910: nitrogen regulatory protein P-II 1 [K04751]
* CATYP_07560: glutamine synthetase [K01915; EC 6.3.1.2]
* CATYP_07610: glutamine synthetase [K01915; EC 6.3.1.2]
* CATYP_00385: acetyl-CoA acetyltransferase [K00626; EC 2.3.1.9]
* CATYP_08850: C4-dicarboxylate transporter [K11103]
* CATYP_01320: Crp/Fnr family transcriptional regulator [K10914]
* CATYP_07650: protein tyrosine phosphatase [K25307; EC 3.1.3.48]

The pathway described above: Two-component system - Corynebacterium atypicum
KEGG pathway cax02020
Class: Environmental Information Processing > Signal transduction
